Pathway: Pertussis - Odobenus rosmarus divergens (Pacific walrus)
KEGG pathway oro05133
Organism: Odobenus rosmarus divergens (Pacific walrus) (Eukaryotes > Animals > Mammals > Carnivora)
Projected from a reference pathway through KEGG orthologs, so not all of it need apply to this organism.
Class: Human Diseases > Infectious disease: bacterial

Pertussis, also known as whooping cough, is an acute respiratory infectious disease caused by a bacteria called Bordetella Pertussis. The characteristic symptoms are paroxysmal cough, inspiratory wheezing and post-tussive vomiting. Following the inhalation of respiratory secretions from an infected individual, bacteria enter the upper respiratory tract and adhere to epithelial cells. Several adhesion factors have been implicated: the filamentous hemagglutinin (FHA), fimbriae, and pertactin (Prn). Pertussis toxin (Ptx) and adenylate cyclase toxin (ACT) have been identified so far as major protein toxins of B. pertussis. PTX is a hexameric AB5-type exotoxin. Catalytic A subunit catalyzes the ADP-ribosylation of the Gi subunits of the heterotrimeric G protein, then inhibits multiple downstream pathways. ACT is able to penetrate the cytoplasmic membrane of host cells and becomes activated through the cleavage and the binding of calmodulin (CaM). Activated ACT converts ATP to cyclic AMP and subverts cellular signaling pathways.

## Interactions and regulation (reference wiring, genes placed by orthology)
Key: -> activation, -| inhibition, => induced expression, =| repressed expression, --- binding, -+- dissociation, ..> indirect effect, -/- lost interaction, ... state change.
ATP is linked to RHOA (relation type not given)
RHOA -> CFL2/CFL1 (indirect effect)
Potassium cation is linked to the complex of NLRP3 + 101381638 [PYCARD] (relation type not given)
the complex of NLRP3 + 101381638 [PYCARD] -> IL1B
3',5'-Cyclic AMP is linked to MAPK13 group (MAPK13, MAPK14, MAPK11, MAPK12) and MAPK1/MAPK3 (relation type not given)
MAPK13 group -> FOS/JUN (phosphorylation)
MAPK1/MAPK3 -> FOS/JUN (phosphorylation)
SERPING1 -| the complex of C1R + C1S + C1QA/C1QB/C1QC
the complex of C1R + C1S + C1QA/C1QB/C1QC -> the complex of 101380173 [C4] + C2
the complex of 101380173 [C4] + C2 -> C3; C5 (indirect effect)
C4BPB/101384876 [C4BPA] -| 101380173 [C4]
IRF1 => IL12A/IL12B
IRF8 => IL12A/IL12B
TLR4 -> the complex of MYD88 + TIRAP; TICAM2
TLR4 -> MAPK1/MAPK3; GNAI3/GNAI2/GNAI1 (phosphorylation, indirect effect)
TICAM2 -> TICAM1
TICAM1 -> IRF3 (indirect effect)
GNAI3/GNAI2/GNAI1 -> MAPK13 group; MAPK10/MAPK8/MAPK9; MAPK1/MAPK3 (phosphorylation, indirect effect)
MAPK10/MAPK8/MAPK9 -> FOS/JUN (phosphorylation)
MYD88 -> the complex of IRAK1 + IRAK4
the complex of IRAK1 + IRAK4 -> TRAF6
TRAF6 -> MAPK13 group; MAPK10/MAPK8/MAPK9 (phosphorylation, indirect effect)
TRAF6 -> NFKB1/RELA (indirect effect)
NOD1 -> IL1A/IL1B (indirect effect)
IL1A/IL1B -> NOS2 (indirect effect)

## Genes
C1R (101377329): complement C1r subcomponent isoform X1 [K01330; EC 3.4.21.41]
C1S (101377797): complement C1s subcomponent [K01331; EC 3.4.21.42]
C2 (101377842): complement C2 isoform X1 [K01332; EC 3.4.21.43]
CALM2 (101366685): calmodulin isoform X1 [K02183]
CALML6 (101370824): calmodulin-like protein 6 [K02183]
CALM3 (101371788): calmodulin [K02183]
101372085: calmodulin-A-like [K02183]
101373722: calmodulin-alpha-like [K02183]
CALML3 (101376265): calmodulin-like protein 3 [K02183]
CALML5 (101376564): calmodulin-like protein 5 [K02183]
CALM1 (101379187): calmodulin isoform X1 [K02183]
CALML4 (101384567): LOW QUALITY PROTEIN: calmodulin-like protein 4 [K02183]
101386691: calmodulin-like [K02183]
CASP3 (101371336): caspase-3 isoform X2 [K02187; EC 3.4.22.56]
NFKB1 (101371488): nuclear factor NF-kappa-B p105 subunit isoform X1 [K02580]
TNF (101368209): tumor necrosis factor [K03156]
TRAF6 (101362953): TNF receptor-associated factor 6 [K03175; EC 2.3.2.27]
C1QA (101373207): complement C1q subcomponent subunit A [K03986]
C1QB (101372635): complement C1q subcomponent subunit B [K03987]
C1QC (101372926): complement C1q subcomponent subunit C [K03988]
101380173: complement C4-B isoform X1 [K03989]
C3 (101385252): complement C3 [K03990]
C5 (101364833): complement C5 [K03994]
SERPING1 (101364820): plasma protease C1 inhibitor [K04001]
101384876: C4b-binding protein alpha chain [K04002]
C4BPB (101380466): C4b-binding protein beta chain [K04003]
MAPK1 (101372573): mitogen-activated protein kinase 1 isoform X1 [K04371; EC 2.7.11.24]
MAPK3 (101382213): mitogen-activated protein kinase 3 isoform X1 [K04371; EC 2.7.11.24]
FOS (101366773): proto-oncogene c-Fos isoform X1 [K04379]
IL1A (101382716): interleukin-1 alpha isoform X1 [K04383]
CD14 (101376703): monocyte differentiation antigen CD14 [K04391]
CASP7 (101363955): caspase-7 isoform X1 [K04397; EC 3.4.22.60]
MAPK10 (101367488): mitogen-activated protein kinase 10 isoform X1 [K04440; EC 2.7.11.24]
MAPK8 (101374143): mitogen-activated protein kinase 8 isoform X3 [K04440; EC 2.7.11.24]
MAPK9 (101376185): mitogen-activated protein kinase 9 isoform X2 [K04440; EC 2.7.11.24]
MAPK13 (101377143): mitogen-activated protein kinase 13 isoform X1 [K04441; EC 2.7.11.24]
MAPK14 (101377430): mitogen-activated protein kinase 14 isoform X1 [K04441; EC 2.7.11.24]
MAPK11 (101382259): mitogen-activated protein kinase 11 isoform X1 [K04441; EC 2.7.11.24]
MAPK12 (101382558): mitogen-activated protein kinase 12 [K04441; EC 2.7.11.24]
JUN (101368207): transcription factor AP-1 isoform X1 [K04448]
RHOA (101383468): transforming protein RhoA isoform X1 [K04513]
IL1B (101383005): interleukin-1 beta [K04519]
GNAI3 (101367568): guanine nucleotide-binding protein G(k) subunit alpha [K04630]
GNAI2 (101367936): guanine nucleotide-binding protein G(i) subunit alpha-2 isoform X1 [K04630]
GNAI1 (101376186): guanine nucleotide-binding protein G(i) subunit alpha-1 isoform X1 [K04630]
MYD88 (101363951): myeloid differentiation primary response protein MyD88 isoform X1 [K04729]
IRAK1 (101382179): interleukin-1 receptor-associated kinase 1 isoform X1 [K04730; EC 2.7.11.1]
IRAK4 (101380365): interleukin-1 receptor-associated kinase 4 isoform X1 [K04733; EC 2.7.11.1]
RELA (101381225): transcription factor p65 [K04735]
LY96 (101365004): lymphocyte antigen 96 [K05400]
TIRAP (101375779): toll/interleukin-1 receptor domain-containing adapter protein [K05403]
IL6 (101377851): interleukin-6 isoform X1 [K05405]
IL12A (101367178): interleukin-12 subunit alpha [K05406]
TICAM2 (105757540): TIR domain-containing adapter molecule 2 [K05409]
IRF3 (101386524): interferon regulatory factor 3 [K05411]
IL12B (101372789): interleukin-12 subunit beta isoform X1 [K05425]
IL23A (101367844): interleukin-23 subunit alpha [K05426]
IL10 (101379900): interleukin-10 [K05443]
101376379: C-X-C motif chemokine 5/6 [K05506]
ITGB1 (101385291): integrin beta-1 isoform X1 [K05719]
CFL2 (101363414): cofilin-2 isoform X1 [K05765]
CFL1 (101378516): cofilin-1 isoform X1 [K05765]
TICAM1 (101371542): TIR domain-containing adapter molecule 1 isoform X2 [K05842]
ITGAM (101374774): integrin alpha-M [K06461]
ITGB2 (101383612): integrin beta-2 [K06464]
ITGA5 (101380023): integrin alpha-5 [K06484]
NOD1 (101381798): nucleotide-binding oligomerization domain-containing protein 1 [K08727]
IRF1 (101383405): interferon regulatory factor 1 isoform X2 [K09444]
CXCL8 (101365039): interleukin-8 [K10030]
101382334: pulmonary surfactant-associated protein A isoform X2 [K10067]
IRF8 (101385727): interferon regulatory factor 8 [K10155]
TLR4 (101371071): toll-like receptor 4 [K10160]
101381638: apoptosis-associated speck-like protein containing a CARD isoform X2 [K12799]
NLRP3 (101380612): NACHT, LRR and PYD domains-containing protein 3 isoform X1 [K12800]
NOS2 (101380967): nitric oxide synthase, inducible [K13241; EC 1.14.13.39]
